# Carbohydrate metabolism > starch metabolism > degradation > hydrolysis and phosphorolysis > amylase activities > alpha amylase

Organism: Malus domestica
Source: MapMan bin assignment (PLAZA 5.0)

Genes assigned to this bin (10):
- MD00G1035200
- MD05G1081100
- MD05G1081200
- MD08G1006000
- MD08G1101700
- MD09G1066000
- MD13G1078600
- MD15G1005200
- MD16G1078200
- MD17G1058700

Identifier: 3.2.3.3.1.1
Parent bin: Carbohydrate metabolism > starch metabolism > degradation > hydrolysis and phosphorolysis > amylase activities
